# RNA degradation - Mycoplasmopsis agalactiae PG2
KEGG pathway maa03018
Organism: Mycoplasmopsis agalactiae PG2 (Prokaryotes > Bacteria > Mycoplasmatota > Mycoplasmopsis)
The steps and any description are KEGG's general ones. This genome's genes are matched to them by orthology.
Class: Genetic Information Processing > Folding, sorting and degradation

## Genes
eno (MAG3190): Enolase [K01689; EC 4.2.1.11]
vacB (MAG2080): Ribonuclease R (VacB like (Shigella flexneri) ribonuclease II) [K12573; EC 3.1.13.1]
MAG6810: Conserved hypothetical protein [K12574; EC 3.1.-.-]
MAG7120: Conserved hypothetical protein [K12574; EC 3.1.-.-]
dnaK (MAG1460): Chaperone protein dnaK [K04043]
